Protein lipoylation via exogenous pathway in Enterococcus quebecensis

Class: Protein modification. Proteins placed by automatic annotation (unreviewed entries).

Sub-pathway: protein N(6)-(lipoyl)lysine from lipoate
Step 1 of 2: lipoate--protein ligase (EC 6.3.1.20). Genes: BCR23_12230 (A0A1E5GQ64), BCR23_08545 (A0A1E5GS38)
  L-lysyl-[lipoyl-carrier protein] + (R)-lipoate + ATP = N(6)-[(R)-lipoyl]-L-lysyl-[lipoyl-carrier protein] + AMP + diphosphate + H(+) [RHEA:49288]
Step 2 of 2: lipoyl amidotransferase (EC 2.3.1.200). Genes: lipL (BCR23_13710, A0A1E5H0W0)
  N(6)-[(R)-lipoyl]-L-lysyl-[glycine-cleavage complex H protein] + L-lysyl-[lipoyl-carrier protein] = L-lysyl-[glycine-cleavage complex H protein] + N(6)-[(R)-lipoyl]-L-lysyl-[lipoyl-carrier protein] [RHEA:16413]
